One subsystem of AGORA2 Bacillus cereus Rock3 28, a genome-scale metabolic model of Bacillus cereus Rock3 28, version 2.01: 4 reactions and 5 genes.

- Adenine + 5-Phospho-alpha-D-ribose 1-diphosphate -> AMP + Diphosphate in the cytosol. Adenine Phosphoribosyltransferase (EC 2.4.2.7, 2.4.2.8), encoded by Bacillus_cereus_Rock3_28__.RAST.CDS.4347.
- Guanine + 5-Phospho-alpha-D-ribose 1-diphosphate -> GMP + Diphosphate in the cytosol. Guanine Phosphoribosyltransferase (EC 2.4.2.22, 2.4.2.7, 2.4.2.8), encoded by Bacillus_cereus_Rock3_28__.RAST.CDS.66 or Bacillus_cereus_Rock3_28__.RAST.CDS.4696.
- Hypoxanthine + 5-Phospho-alpha-D-ribose 1-diphosphate -> IMP + Diphosphate in the cytosol. Hypoxanthine Phosphoribosyltransferase (Hypoxanthine) (EC 2.4.2.8), encoded by Bacillus_cereus_Rock3_28__.RAST.CDS.66 or Bacillus_cereus_Rock3_28__.RAST.CDS.4696.
- 5-Phospho-alpha-D-ribose 1-diphosphate + uracil -> Diphosphate + UMP in the cytosol. uracil phosphoribosyltransferase (EC 2.4.2.9), encoded by (Bacillus_cereus_Rock3_28__.RAST.CDS.5203 or Bacillus_cereus_Rock3_28__.RAST.CDS.3719) and Bacillus_cereus_Rock3_28__.RAST.CDS.3719.

Subsystem: Nucleotide salvage pathway